Organism: Qipengyuania flava 21-3, genome GCF_008932225.1 (Alphaproteobacteria); 10 of 14 orthologous groups of one pathway present.

- GlnS, Glutamyl-tRNA synthetase (COG0008; EC 6.1.1.17): D0Y83_RS01075 (WP_151886414.1, 449 aa), D0Y83_RS01215 (WP_151884775.1, 276 aa), D0Y83_RS11315 (WP_151885922.1, 482 aa)
  tRNA(Glu) + L-glutamate + ATP = L-glutamyl-tRNA(Glu) + AMP + diphosphate
- HemB, Delta-aminolevulinic acid dehydratase (porphobilinogen synthase) (COG0113; EC 4.2.1.24): D0Y83_RS02840 (WP_151884931.1, 332 aa)
  2 5-aminolevulinate = porphobilinogen + 2 H2O + H(+)
- HemC, Porphobilinogen deaminase (COG0181; EC 2.5.1.61): D0Y83_RS13980 (WP_151886218.1, 309 aa)
  4 porphobilinogen + H2O = hydroxymethylbilane + 4 NH4(+)
- HemD, Uroporphyrinogen-III synthase (COG1587; EC 4.2.1.75): D0Y83_RS13975 (WP_225982157.1, 230 aa)
  hydroxymethylbilane = uroporphyrinogen III + H2O
- HemE, Uroporphyrinogen-III decarboxylase (COG0407; EC 4.1.1.37): D0Y83_RS02975 (WP_151884949.1, 341 aa)
  uroporphyrinogen III + 4 H(+) = coproporphyrinogen III + 4 CO2
- HemF, Coproporphyrinogen III oxidase, oxygen-dependent (COG0408; EC 1.3.3.3): D0Y83_RS05480 (WP_151885233.1, 285 aa)
  coproporphyrinogen III + O2 + 2 H(+) = protoporphyrinogen IX + 2 CO2 + 2 H2O
- HemN, Coproporphyrinogen III oxidase, SAM-dependent (COG0635; EC 1.3.98.3): D0Y83_RS09130 (WP_151885631.1, 437 aa), D0Y83_RS10660 (WP_151885826.1, 384 aa)
  coproporphyrinogen III + 2 S-adenosyl-L-methionine = protoporphyrinogen IX + 2 5'-deoxyadenosine + 2 L-methionine + 2 CO2
- HemJ, Protoporphyrinogen oxidase HemJ (COG1981; EC 1.3.99.-): D0Y83_RS02970 (WP_151884948.1, 147 aa)
- HemH, Protoheme ferro-lyase (ferrochelatase) (COG0276; EC 4.99.1.1): D0Y83_RS15675 (WP_151886401.1, 342 aa)
- CysG2, Siroheme synthase (precorrin-2 oxidase/ferrochelatase domain) (COG1648; EC 1.3.1.76): D0Y83_RS07300 (WP_151885447.1, 255 aa)
  precorrin-2 + NAD(+) = sirohydrochlorin + NADH + 2 H(+)
Not found in this genome: HemA (COG0373), HemL (COG0001), FldA (COG0716), HemY (COG1232)

Pathway or system: Heme biosynthesis.
